Organism: Lupinus albus
Source: MapMan bin assignment (PLAZA 5.0)

Genes assigned to this bin (1):
- Lalb_Chr21g0319321

MapMan bin: Protein biosynthesis > organelle machinery > plastidial ribosome > plastidial ribosome-associated proteins > ribosome biogenesis factor (CRASS)
Identifier: 17.7.2.3.3
Parent bin: Protein biosynthesis > organelle machinery > plastidial ribosome > plastidial ribosome-associated proteins
